Transport, extracellular in Azorhizobium doebereinerae UFLA1 100
Subsystem of EMBL GEMs Azorhizobium doebereinerae UFLA1 100, a genome-scale metabolic model of Azorhizobium doebereinerae UFLA1 100. It holds 30 reactions and 12 genes.
The model file names no subsystems; reactions are grouped by the subsystem or pathway that their identifiers have in BiGG, VMH, KEGG or MetaCyc, so a group may be only a fragment of its pathway.

reaction | equation | compartment | EC | gene rule | PMID
ACALDt: Acetaldehyde reversible transport | Acetaldehyde [extracellular space] <=> Acetaldehyde [cytosol] | several | - | none (spontaneous) | -
AKGt2r: 2 oxoglutarate reversible transport via symport | 2-Oxoglutarate [extracellular space] + H+ [extracellular space] <=> 2-Oxoglutarate [cytosol] + H+ [cytosol] | several | - | WP_029004051.1 | -
ARGt2r: L arganine reversible transport via proton symport | L-Arginine [extracellular space] + H+ [extracellular space] => L-Arginine [cytosol] + H+ [cytosol] | several | - | WP_029004928.1 | -
ASPt2_2: Aspartate transport via proton symport (2 H) | L-Aspartate [extracellular space] + 2 H+ [extracellular space] => L-Aspartate [cytosol] + 2 H+ [cytosol] | several | - | WP_035716278.1 | -
BZt: Benzoate transport (diffusion) | Benzoate [extracellular space] <=> Benzoate [cytosol] | several | - | none (spontaneous) | -
CO2t: CO2 transporter via diffusion | CO2 [extracellular space] <=> CO2 [cytosol] | several | - | none (spontaneous) | -
D_LACt2: D lactate transport via proton symport | H+ [extracellular space] + D-Lactate [extracellular space] <=> H+ [cytosol] + D-Lactate [cytosol] | several | - | WP_029004116.1 | -
DRIBabc: Deoxyribose transport via ABC system | ATP [cytosol] + H2O [cytosol] + Deoxyribose [extracellular space] => ADP [cytosol] + H+ [cytosol] + Phosphate [cytosol] + Deoxyribose [cytosol] | several | - | - | -
FUMt2_2: Fumarate transport via proton symport (2 H) | Fumarate [extracellular space] + 2 H+ [extracellular space] => Fumarate [cytosol] + 2 H+ [cytosol] | several | - | WP_035716278.1 | -
GLCt2: D-glucose transport in via proton symport | D-Glucose [extracellular space] + H+ [extracellular space] => D-Glucose [cytosol] + H+ [cytosol] | several | - | WP_084539680.1 | -
GLYALDt: Glyceraldehyde facilitated diffusion | D-Glyceraldehyde [extracellular space] <=> D-Glyceraldehyde [cytosol] | several | - | WP_029003115.1 | -
GLYCLTt2r: Glycolate transport via proton symport, reversible | Glycolate [extracellular space] + H+ [extracellular space] <=> Glycolate [cytosol] + H+ [cytosol] | several | - | WP_029004116.1 | -
GLYCt: Glycerol transport via channel | Glycerol [cytosol] <=> Glycerol [extracellular space] | several | - | WP_029003115.1 | -
H2Ot: H2O transport via diffusion | H2O [extracellular space] <=> H2O [cytosol] | several | - | none (spontaneous) | -
H2St | Hydrogen sulfide [extracellular space] <=> Hydrogen sulfide [cytosol] | several | - | none (spontaneous) | -
IDONt2r: L-idonate transport via proton symport, reversible | H+ [extracellular space] + L-Idonate [extracellular space] <=> H+ [cytosol] + L-Idonate [cytosol] | several | 3.6.3 | - | -
Kt2r: Potassium reversible transport  via proton symport | H+ [extracellular space] + Potassium [extracellular space] => H+ [cytosol] + Potassium [cytosol] | several | - | WP_029006539.1 or WP_051357038.1 | -
LCTSt: Lactose transport via proton symport | H+ [extracellular space] + Lactose [extracellular space] <=> H+ [cytosol] + Lactose [cytosol] | several | - | - | -
L_LACt2r: L lactate reversible transport via proton symport | H+ [extracellular space] + L-Lactate [extracellular space] <=> H+ [cytosol] + L-Lactate [cytosol] | several | - | WP_029004116.1 or WP_029005270.1 | -
MALt2_2: Malate transport via proton symport (2 H) | 2 H+ [extracellular space] + L-Malate [extracellular space] => 2 H+ [cytosol] + L-Malate [cytosol] | several | - | WP_035716278.1 | -
NAt3_1: Sodium proton antiporter  HNA is 11 | Sodium [cytosol] + H+ [extracellular space] => H+ [cytosol] + Sodium [extracellular space] | several | - | WP_029005551.1 | -
NH4t: Ammonia reversible transport | Ammonium [extracellular space] <=> Ammonium [cytosol] | several | - | none (spontaneous) | -
NOt: NO transport (diffusion) | Nitric oxide [extracellular space] <=> Nitric oxide [cytosol] | several | - | - | -
O2t: O2 transport  diffusion | O2 [extracellular space] <=> O2 [cytosol] | several | - | none (spontaneous) | -
PROt2r: L proline reversible transport via proton symport | H+ [extracellular space] + L-Proline [extracellular space] <=> H+ [cytosol] + L-Proline [cytosol] | several | - | WP_051356628.1 | -
PYRt2: Pyruvate transport in via proton symport | H+ [extracellular space] + Pyruvate [extracellular space] <=> H+ [cytosol] + Pyruvate [cytosol] | several | - | WP_029005270.1 | -
SUCCt2_2: Succinate transport via proton symport (2 H) | 2 H+ [extracellular space] + Succinate [extracellular space] => 2 H+ [cytosol] + Succinate [cytosol] | several | - | WP_035716278.1 | -
SUCCt2r: Succinate transport via proton symport | H+ [extracellular space] + Succinate [extracellular space] <=> H+ [cytosol] + Succinate [cytosol] | several | - | WP_029003301.1 or WP_029004051.1 | -
UREAt: Urea transport via facilitate diffusion | Urea [extracellular space] <=> Urea [cytosol] | several | - | WP_029003115.1 | -
XTSNt2: Xanthosine transport in via proton symport | H+ [extracellular space] + Xanthosine [extracellular space] <=> H+ [cytosol] + Xanthosine [cytosol] | several | - | - | -

Genes: WP_029004051.1, WP_029004928.1, WP_035716278.1, WP_029004116.1, WP_084539680.1, WP_029003115.1, WP_029006539.1, WP_051357038.1, WP_029005270.1, WP_029005551.1, WP_051356628.1, WP_029003301.1